Organism: Halopseudomonas xinjiangensis. Proteins placed by automatic annotation (unreviewed entries).

Sub-pathway: glycine from L-serine
Step 1 of 1: glycine hydroxymethyltransferase (EC 2.1.2.1). Genes: glyA (SAMN05216421_0315, A0A1H1LXD5)
  (6R)-5,10-methylene-5,6,7,8-tetrahydrofolate + glycine + H2O = (6S)-5,6,7,8-tetrahydrofolate + L-serine [RHEA:15481]

Pathway: glycine biosynthesis (amino-acid biosynthesis) in Halopseudomonas xinjiangensis.
